One subsystem of EMBL GEMs Nocardia thailandica NBRC 100428, a genome-scale metabolic model of Nocardia thailandica NBRC 100428: 22 reactions and 31 genes.
The model file names no subsystems; reactions are grouped by the subsystem or pathway that their identifiers have in BiGG, VMH, KEGG or MetaCyc, so a group may be only a fragment of its pathway.

1. Alcohol dehydrogenase (ethanol, NADP), EC 1.1.1.1, 1.1.1.184, 1.1.1.2
   Ethanol + Nicotinamide adenine dinucleotide phosphate ⇌ Acetaldehyde + H+ + Nicotinamide adenine dinucleotide phosphate - reduced  (cytosol)
   Genes: WP_043658638.1 or WP_043661090.1

2. Enolase, EC 4.2.1.11
   D-Glycerate 2-phosphate ⇌ H2O + Phosphoenolpyruvate  (cytosol)
   Genes: WP_043657342.1

3. Pyruvate kinase, EC 2.7.1.40
   ADP + H+ + Phosphoenolpyruvate → ATP + Pyruvate  (cytosol)
   Genes: WP_043650466.1 or WP_083885020.1

4. L-lactate dehydrogenase, EC 1.1.1.27
   L-Lactate + Nicotinamide adenine dinucleotide ⇌ H+ + Nicotinamide adenine dinucleotide - reduced + Pyruvate  (cytosol)
   Genes: WP_043653017.1

5. Pyruvate dehydrogenase, EC 2.3.1.12
   Coenzyme A + Nicotinamide adenine dinucleotide + Pyruvate → Acetyl-CoA + CO2 + Nicotinamide adenine dinucleotide - reduced  (cytosol)
   Genes: WP_043649310.1 and WP_043649460.1 and WP_043658743.1

6. Phosphoenolpyruvate synthase, EC 2.7.9.2
   ATP + H2O + Pyruvate → AMP + 2 H+ + Phosphoenolpyruvate + Phosphate  (cytosol)
   Genes: WP_043652212.1

7. Glycine-cleavage complex, EC 1.8.1.4
   Nicotinamide adenine dinucleotide + Dihydrolipolprotein → H+ + Nicotinamide adenine dinucleotide - reduced + Lipoylprotein  (cytosol)
   Genes: WP_083884860.1 or (WP_043648309.1 and WP_043655622.1)

8. Hexokinase (D-glucose:ATP), EC 2.7.1.2
   ATP + D-Glucose → ADP + D-Glucose 6-phosphate + H+  (cytosol)
   Genes: WP_043649834.1 or WP_083885405.1

9. Glucose-6-phosphate isomerase, EC 5.3.1.9
   D-Glucose 6-phosphate ⇌ D-Fructose 6-phosphate  (cytosol)
   Genes: WP_043657640.1

10. Phosphofructokinase, EC 2.7.1.11
   ATP + D-Fructose 6-phosphate → ADP + D-Fructose 1,6-bisphosphate + H+  (cytosol)

11. Fructose-bisphosphate aldolase, EC 4.1.2.13
   D-Fructose 1,6-bisphosphate ⇌ Dihydroxyacetone phosphate + Glyceraldehyde 3-phosphate  (cytosol)
   Genes: WP_043659057.1

12. Triose-phosphate isomerase, EC 5.3.1.1
   Dihydroxyacetone phosphate ⇌ Glyceraldehyde 3-phosphate  (cytosol)
   Genes: WP_043653404.1

13. Glyceraldehyde-3-phosphate dehydrogenase, EC 1.2.1.59
   Glyceraldehyde 3-phosphate + Nicotinamide adenine dinucleotide + Phosphate ⇌ 3-Phospho-D-glyceroyl phosphate + H+ + Nicotinamide adenine dinucleotide - reduced  (cytosol)
   Genes: WP_043653408.1 or WP_083885004.1

14. Phosphoglycerate kinase, EC 2.7.2.3
   3-Phospho-D-glycerate + ATP ⇌ 3-Phospho-D-glyceroyl phosphate + ADP  (cytosol)
   Genes: WP_043653405.1

15. Fructose-bisphosphatase, EC 3.1.3.11
   D-Fructose 1,6-bisphosphate + H2O → D-Fructose 6-phosphate + Phosphate  (cytosol)
   Genes: WP_043651814.1 or WP_043657122.1

16. PEPCK re, EC 4.1.1.32
   GTP + Oxaloacetate → CO2 + GDP + Phosphoenolpyruvate  (cytosol)
   Genes: WP_043659401.1

17. Phosphoglycerate mutase, EC 5.4.2.12
   D-Glycerate 2-phosphate ⇌ 3-Phospho-D-glycerate  (cytosol)
   Genes: WP_043651839.1 or WP_043658595.1

18. 1,4-alpha-glucan branching enzyme (glycogen -> bglycogen), EC 2.4.1.18
   Glycogen → Branching glycogen  (cytosol)
   Genes: WP_052313688.1

19. Glycogen debranching enzyme (bglycogen -> glycogen), EC 2.4.1.18
   Branching glycogen → Glycogen  (cytosol)
   Genes: WP_052313788.1

20. Glycogen phosphorylase
   Glycogen + Phosphate → D-Glucose 1-phosphate  (cytosol)
   Genes: WP_043648596.1 or WP_052313688.1

21. Glucose-1-phosphate adenylyltransferase, EC 2.7.7.27
   ATP + D-Glucose 1-phosphate + H+ → ADPglucose + Diphosphate  (cytosol)
   Genes: WP_043650057.1 or WP_043656891.1

22. Glycogen synthase (ADPGlc), EC 2.4.1.21
   ADPglucose → ADP + Glycogen + H+  (cytosol)

Subsystem: Glycolysis / Gluconeogenesis